Nitrogen metabolism - Campylobacter upsaliensis
KEGG pathway cux00910
Organism: Campylobacter upsaliensis (Prokaryotes > Bacteria > Campylobacterota > Campylobacter)
Projected from a reference pathway through KEGG orthologs, so not all of it need apply to this organism.
Class: Metabolism > Energy metabolism

## Dissimilatory nitrate reduction, nitrate => ammonia (module M00530, complete in this genome)
1. Nitrate => Nitrite. Nitrite + Acceptor + H2O <=> Nitrate + Reduced acceptor (R00798, EC 1.7.99.-). Catalysed by nitrate reductase (cytochrome): napA (CUP3940_0830); nitrate reductase (cytochrome), electron transfer subunit: napB (CUP3940_0827). Alternatively: 2 Ferrocytochrome + Nitrate <=> 2 Ferricytochrome + Nitrite + H2O (R03071, EC 1.9.6.1). Catalysed by nitrate reductase (cytochrome): napA.
2. Nitrite => Ammonia. Ammonia + 2 H2O + 6 Ferricytochrome c <=> Nitrite + 6 Ferrocytochrome c + 6 H+ (R05712, EC 1.7.2.2). Catalysed by nitrite reductase (cytochrome c-552): nrfA (CUP3940_1059); cytochrome c nitrite reductase small subunit: nrfH (CUP3940_1060).

## Further reactions
* Ammonia => L-Glutamine. ATP + L-Glutamate + Ammonia <=> ADP + Orthophosphate + L-Glutamine (R00253, EC 6.3.1.2). Catalysed by glutamine synthetase: glnA (CUP3940_0958).
* L-Glutamate <=> Ammonia. L-Glutamate + NADP+ + H2O <=> 2-Oxoglutarate + Ammonia + NADPH + H+ (R00248, EC 1.4.1.13). Catalysed by glutamate synthase (NADPH) large chain: gltB (CUP3940_1639); glutamate synthase (NADPH) small chain: gltD (CUP3940_1642).
* L-Glutamine => L-Glutamate. 2 L-Glutamate + NADP+ <=> L-Glutamine + 2-Oxoglutarate + NADPH + H+ (R00114, EC 1.4.1.13). Catalysed by glutamate synthase (NADPH) large chain: gltB; glutamate synthase (NADPH) small chain: gltD.
* CO2 => HCO3-. HCO3- + H+ <=> CO2 + H2O (R10092, EC 4.2.1.1). Catalysed by carbonic anhydrase: canB (CUP3940_0153); carbonic anhydrase: CUP3940_0165.
* 2-Nitropropane => Nitrite. Ethylnitronate + Oxygen + Reduced FMN <=> Acetaldehyde + Nitrite + FMN + H2O (R00025, EC 1.13.12.16). Catalysed by nitronate monooxygenase: npd (CUP3940_1178).
* Nitrile => Ammonia. Nitrile + 2 H2O <=> Carboxylate + Ammonia (R00540, EC 3.5.5.1). Catalysed by nitrilase: CUP3940_0438.

## Modules complete in this genome
* Dissimilatory nitrate reduction, nitrate => ammonia (M00530)
